2509433.3 (emmamglass/ProbioticsAndWomensHealth): Vitamin B6 metabolism
Organism: Senegalimassilia faecalis
12 reactions and 7 genes.
The model file names no subsystems; reactions are grouped by the subsystem or pathway that their identifiers have in BiGG, VMH, KEGG or MetaCyc, so a group may be only a fragment of its pathway.
Gene identifiers with a prefix, such as rhj:HZY79_12550, appear to be sequence matches in KEGG and can belong to other species.

1. NAD-dependent threonine 4-phosphate dehydrogenase (rxn03951_c), EC 1.1.1.262
   NAD + 4-(Phosphonooxy)-threonine <-> 2-Amino-3-oxo-4-phosphonooxybutyrate + NADH + H+  (cytosol)
   Genes: rhj:HZY79_12550

2. rxn05116 (rxn05116_c)
   H+ + 2-Amino-3-oxo-4-phosphonooxybutyrate -> CO2 + 3-Amino-2-oxopropyl phosphate  (cytosol)
   Genes: rhj:HZY79_12550

3. PYRIDOXINE-4-DEHYDROGENASE-RXN (rxn38275_c), EC 1.1.1.65
   Pyridoxol + NADP <-> Pyridoxal + NADPH + H+  (cytosol)
   Genes: rpc:RPC_0451

4. Rxnbwi-11.D (rxn38691_c), EC 2.7.1.35
   ATP + Pyridoxal <-> ADP + Pyridoxal phosphate + H+  (cytosol)
   Genes: cct:CC1_15350

5. O-Phospho-4-hydroxy-L-threonine phospho-lyase (adding water) (rxn03446_c), EC 4.2.3.1
   H2O + 4-(Phosphonooxy)-threonine -> 4-Hydroxy-L-threonine + Phosphate  (cytosol)
   Genes: eyy:EGYY_22440

6. Pyridoxine:oxygen oxidoreductase (deaminating) (rxn01252_c), EC 1.1.3.12, 1.4.3.5
   O2 + Pyridoxol -> H2O2 + Pyridoxal  (cytosol)
   Genes: gem:GM21_1028 or metz:METMT2_0748

7. Pyridoxamine:oxygen oxidoreductase (deaminating) (rxn01251_c), EC 1.4.3.5
   PM + H2O + O2 -> NH3 + H2O2 + Pyridoxal  (cytosol)
   Genes: gem:GM21_1028 or metz:METMT2_0748

8. 2.7.1.35 (Plastidal) (rxn38692_c), EC 2.7.1.-
   ATP + Pyridoxol <-> ADP + H+ + Pyridoxine phosphate  (cytosol)
   Genes: cct:CC1_15350

9. 1.4.3.5 (Plastidal) (rxn38693_c)
   Pyridoxine phosphate + O2 -> Pyridoxal phosphate + H2O2  (cytosol)
   Genes: gem:GM21_1028 or metz:METMT2_0748

10. 2.7.1.35 (Plastidal) (rxn38694_c)
   ATP + PM <-> ADP + H+ + Pyridoxamine phosphate  (cytosol)
   Genes: cct:CC1_15350

11. 1.4.3.5 (Plastidal) (rxn31960_c)
   Pyridoxamine phosphate + H2O + O2 -> NH3 + Pyridoxal phosphate + H2O2  (cytosol)
   Genes: gem:GM21_1028 or metz:METMT2_0748

12. O-Phospho-4-hydroxy-L-threonine:2-oxoglutarate aminotransferase (rxn03445_c), EC 2.6.1.52
   4-(Phosphonooxy)-threonine + 2-Oxoglutarate <-> 2-Oxo-3-hydroxy-4-phosphobutanoate + L-Glutamate  (cytosol)
   Genes: aeq:AEQU_0926